Pathway: Cationic antimicrobial peptide (CAMP) resistance - Pseudonocardia alni
KEGG pathway palq01503
Organism: Pseudonocardia alni (Prokaryotes > Bacteria > Actinomycetota > Pseudonocardia)
The steps and any description are KEGG's general ones. This genome's genes are matched to them by orthology.
Only part of this genome's gene assignments is listed here.
Class: Human Diseases > Drug resistance: antimicrobial

## Genes
- PaSha_10780: N-acetylmuramoyl-L-alanine amidase [K01448; EC 3.5.1.28]
- PaSha_10520: peptidylprolyl isomerase [K03767; EC 5.2.1.8]
